Organism: Brassica rapa
Source: MapMan bin assignment (PLAZA 5.0)

Transceptor (2):
BraA08t35219Z, BraA09t41755Z

Signalling factor (3):
BraA04t15893Z, BraA09t40687Z, BraA03t11699Z

Transcriptional repressor (5):
BraA02t06589Z BraA06t24040Z BraA06t27167Z BraA08t35159Z BraA09t38090Z

Signalling network (6):
BraA01t01473Z, BraA03t14557Z, BraA06t24626Z, BraA07t31584Z, BraA09t37109Z, BraA09t41339Z

Transporter (10):
BraA01t02585Z, BraA01t02586Z, BraA02t05230Z, BraA06t25248Z, BraA06t25250Z, BraA08t35178Z, BraA09t41941Z, BraA09t41942Z, BraA10t43873Z, BraA10t43875Z

Regulatory factor (3):
BraA01t02506Z, BraA02t06340Z, BraSC37t46156Z

MapMan bin: Nutrient uptake > nitrogen assimilation > nitrate uptake system
Identifier: 25.1.2
Parent bin: Nutrient uptake > nitrogen assimilation
Child terms with annotated genes: Nutrient uptake > nitrogen assimilation > nitrate uptake system > nitrate transceptor (NRT1.1) (2); Nutrient uptake > nitrogen assimilation > nitrate uptake system > signalling factor (NRG2) (3); Nutrient uptake > nitrogen assimilation > nitrate uptake system > transcriptional repressor (NIGT) (5); Nutrient uptake > nitrogen assimilation > nitrate uptake system > nitrate-CPK-NLP signalling network (6); Nutrient uptake > nitrogen assimilation > nitrate uptake system > nitrate transporter (NRT2) (10); Nutrient uptake > nitrogen assimilation > nitrate uptake system > regulatory factor (NRT3) (3)
